# Purine metabolism - Actinomarinicola tropica
KEGG pathway atq00230
Organism: Actinomarinicola tropica (Prokaryotes > Bacteria > Actinomycetota > Actinomarinicola)
Derived from the reference map by orthology, which does not show that the pathway is active here.
Class: Metabolism > Nucleotide metabolism

De novo purine biosynthesis, PRPP + glutamine => IMP (module M00048, complete in this genome)
1) 5-Phospho-alpha-D-ribose 1-diphosphate + L-Glutamine => 5-Phosphoribosylamine. 5-Phosphoribosylamine + Diphosphate + L-Glutamate <=> L-Glutamine + 5-Phospho-alpha-D-ribose 1-diphosphate + H2O (R01072, EC 2.4.2.14). Catalysed by amidophosphoribosyltransferase: purF (GH723_17570).
2) 5-Phosphoribosylamine => 5'-Phosphoribosylglycinamide. ATP + 5-Phosphoribosylamine + Glycine <=> ADP + Orthophosphate + 5'-Phosphoribosylglycinamide (R04144, EC 6.3.4.13). Catalysed by phosphoribosylamine---glycine ligase: purD (GH723_17615).
3) 5'-Phosphoribosylglycinamide => 5'-Phosphoribosyl-N-formylglycinamide. 10-Formyltetrahydrofolate + 5'-Phosphoribosylglycinamide <=> Tetrahydrofolate + 5'-Phosphoribosyl-N-formylglycinamide (R04325, EC 2.1.2.2). Catalysed by phosphoribosylglycinamide formyltransferase 1: GH723_01745.
4) 5'-Phosphoribosyl-N-formylglycinamide => 2-(Formamido)-N1-(5'-phosphoribosyl)acetamidine. ATP + 5'-Phosphoribosyl-N-formylglycinamide + L-Glutamine + H2O <=> ADP + Orthophosphate + 2-(Formamido)-N1-(5'-phosphoribosyl)acetamidine + L-Glutamate (R04463, EC 6.3.5.3). Catalysed by phosphoribosylformylglycinamidine synthase subunit PurS: purS (GH723_17590); phosphoribosylformylglycinamidine synthase subunit PurQ / glutaminase: purQ (GH723_17585); phosphoribosylformylglycinamidine synthase subunit PurL: purL (GH723_17575).
5) 2-(Formamido)-N1-(5'-phosphoribosyl)acetamidine => Aminoimidazole ribotide. ATP + 2-(Formamido)-N1-(5'-phosphoribosyl)acetamidine <=> ADP + Orthophosphate + Aminoimidazole ribotide (R04208, EC 6.3.3.1). Catalysed by phosphoribosylformylglycinamidine cyclo-ligase: GH723_17565.
6) Aminoimidazole ribotide => 5-Carboxyamino-1-(5-phospho-D-ribosyl)imidazole. ATP + Aminoimidazole ribotide + HCO3- <=> ADP + Orthophosphate + 5-Carboxyamino-1-(5-phospho-D-ribosyl)imidazole (R07404, EC 6.3.4.18). Catalysed by 5-(carboxyamino)imidazole ribonucleotide synthase: GH723_07300.
7) 5-Carboxyamino-1-(5-phospho-D-ribosyl)imidazole <=> 1-(5-Phospho-D-ribosyl)-5-amino-4-imidazolecarboxylate (R07405, EC 5.4.99.18). Catalysed by 5-(carboxyamino)imidazole ribonucleotide mutase: purE (GH723_07295).
8) 1-(5-Phospho-D-ribosyl)-5-amino-4-imidazolecarboxylate <=> 1-(5'-Phosphoribosyl)-5-amino-4-(N-succinocarboxamide)-imidazole. ATP + 1-(5-Phospho-D-ribosyl)-5-amino-4-imidazolecarboxylate + L-Aspartate <=> ADP + Orthophosphate + 1-(5'-Phosphoribosyl)-5-amino-4-(N-succinocarboxamide)-imidazole (R04591, EC 6.3.2.6). Catalysed by phosphoribosylaminoimidazole-succinocarboxamide synthase: GH723_17600.
9) 1-(5'-Phosphoribosyl)-5-amino-4-(N-succinocarboxamide)-imidazole <=> 1-(5'-Phosphoribosyl)-5-amino-4-imidazolecarboxamide. 1-(5'-Phosphoribosyl)-5-amino-4-(N-succinocarboxamide)-imidazole <=> Fumarate + 1-(5'-Phosphoribosyl)-5-amino-4-imidazolecarboxamide (R04559, EC 4.3.2.2). Catalysed by adenylosuccinate lyase: GH723_17605.
10) 1-(5'-Phosphoribosyl)-5-amino-4-imidazolecarboxamide => 1-(5'-Phosphoribosyl)-5-formamido-4-imidazolecarboxamide. 10-Formyltetrahydrofolate + 1-(5'-Phosphoribosyl)-5-amino-4-imidazolecarboxamide <=> Tetrahydrofolate + 1-(5'-Phosphoribosyl)-5-formamido-4-imidazolecarboxamide (R04560, EC 2.1.2.3). Catalysed by phosphoribosylaminoimidazolecarboxamide formyltransferase / IMP cyclohydrolase: purH (GH723_01750).
11) 1-(5'-Phosphoribosyl)-5-formamido-4-imidazolecarboxamide <=> IMP. IMP + H2O <=> 1-(5'-Phosphoribosyl)-5-formamido-4-imidazolecarboxamide (R01127, EC 3.5.4.10). Catalysed by phosphoribosylaminoimidazolecarboxamide formyltransferase / IMP cyclohydrolase: purH.

Guanine ribonucleotide biosynthesis, IMP => GDP,GTP (module M00050, complete in this genome)
1) IMP => Xanthosine 5'-phosphate. IMP + NAD+ + H2O <=> Xanthosine 5'-phosphate + NADH + H+ (R01130, EC 1.1.1.205). Catalysed by IMP dehydrogenase: GH723_01635, GH723_01650.
2) Xanthosine 5'-phosphate => GMP. ATP + Xanthosine 5'-phosphate + Ammonia <=> AMP + Diphosphate + GMP (R01230, EC 6.3.5.2). Catalysed by GMP synthase (glutamine-hydrolysing): guaA (GH723_01655). Alternatively: ATP + Xanthosine 5'-phosphate + L-Glutamine + H2O <=> AMP + Diphosphate + GMP + L-Glutamate (R01231, EC 6.3.5.2). Catalysed by GMP synthase (glutamine-hydrolysing): guaA.
3) GMP <=> GDP. ATP + GMP <=> ADP + GDP (R00332, EC 2.7.4.8). Catalysed by guanylate kinase: GH723_08780.
4) GDP <=> GTP. ATP + GDP <=> ADP + GTP (R00330, EC 2.7.4.6). Catalysed by nucleoside-diphosphate kinase: GH723_11715.

Adenine ribonucleotide biosynthesis, IMP => ADP,ATP (module M00049, complete in this genome)
1) IMP => N6-(1,2-Dicarboxyethyl)-AMP. GTP + IMP + L-Aspartate <=> GDP + Orthophosphate + N6-(1,2-Dicarboxyethyl)-AMP (R01135, EC 6.3.4.4). Catalysed by adenylosuccinate synthase: GH723_17620.
2) N6-(1,2-Dicarboxyethyl)-AMP => AMP. N6-(1,2-Dicarboxyethyl)-AMP <=> Fumarate + AMP (R01083, EC 4.3.2.2). Catalysed by adenylosuccinate lyase: GH723_17605.
3) AMP <=> ADP. ATP + AMP <=> 2 ADP (R00127, EC 2.7.4.3). Catalysed by adenylate kinase: GH723_01465, GH723_14910.
4) ADP <=> ATP. ATP + NDP <=> ADP + Nucleoside triphosphate (R00331, EC 2.7.4.6). Catalysed by nucleoside-diphosphate kinase: GH723_11715.

Adenine ribonucleotide degradation, AMP => Urate (module M00958, partly present)
1) AMP => IMP. Reaction R00181. No gene is listed for this step.
2) IMP => Inosine. IMP + H2O <=> Inosine + Orthophosphate (R01126, EC 3.1.3.5). Catalysed by 5'-nucleotidase / UDP-sugar diphosphatase: GH723_09935.
3) From the substrate of step 1: AMP => Adenosine. AMP + H2O <=> Adenosine + Orthophosphate (R00183, EC 3.1.3.5). Catalysed by 5'-nucleotidase / UDP-sugar diphosphatase: GH723_09935.
4) Adenosine => Inosine. Adenosine + H2O <=> Inosine + Ammonia (R01560, EC 3.5.4.4). Catalysed by adenosine deaminase: GH723_13595; purine-nucleoside/S-methyl-5'-thioadenosine phosphorylase / adenosine deaminase: pgeF (GH723_18240).
5) Inosine <=> Hypoxanthine. Inosine + Orthophosphate <=> Hypoxanthine + alpha-D-Ribose 1-phosphate (R01863, EC 2.4.2.1). Catalysed by purine-nucleoside phosphorylase: GH723_13690; purine-nucleoside/S-methyl-5'-thioadenosine phosphorylase / adenosine deaminase: pgeF.
6) Hypoxanthine => Xanthine. Hypoxanthine + NAD+ + H2O <=> Xanthine + NADH + H+ (R01768, EC 1.17.1.4). Catalysed by xanthine dehydrogenase small subunit: GH723_16330.
7) Xanthine => Urate. Xanthine + NAD+ + H2O <=> Urate + NADH + H+ (R02103, EC 1.17.1.4). Catalysed by xanthine dehydrogenase small subunit: GH723_16330.

Deoxyribonucleotide biosynthesis, ADP/GDP/CDP/UDP => dATP/dGTP/dCTP/dUTP (module M00053, partly present)
1) ADP => dADP. dADP + Thioredoxin disulfide + H2O <=> Thioredoxin + ADP (R02017, EC 1.17.4.1). Catalysed by ribonucleoside-diphosphate reductase alpha chain: GH723_07350.
2) dADP <=> dATP. ATP + dADP <=> ADP + dATP (R01137, EC 2.7.4.6). Catalysed by nucleoside-diphosphate kinase: GH723_11715.
3) New starting compound: GDP => dGDP. dGDP + Thioredoxin disulfide + H2O <=> GDP + Thioredoxin (R02019, EC 1.17.4.1). Catalysed by ribonucleoside-diphosphate reductase alpha chain: GH723_07350.
4) dGDP <=> dGTP. ATP + dGDP <=> ADP + dGTP (R01857, EC 2.7.4.6). Catalysed by nucleoside-diphosphate kinase: GH723_11715.
5) New starting compound: CDP => dCDP. dCDP + Thioredoxin disulfide + H2O <=> Thioredoxin + CDP (R02024, EC 1.17.4.1). Catalysed by ribonucleoside-diphosphate reductase alpha chain: GH723_07350.
6) dCDP => dCTP. ATP + dCDP <=> ADP + dCTP (R02326, EC 2.7.4.6). Catalysed by nucleoside-diphosphate kinase: GH723_11715.
7) New starting compound: UDP => dUDP. dUDP + Thioredoxin disulfide + H2O <=> Thioredoxin + UDP (R02018, EC 1.17.4.1). Catalysed by ribonucleoside-diphosphate reductase alpha chain: GH723_07350.
8) dUDP => dUTP. ATP + dUDP <=> ADP + dUTP (R02331, EC 2.7.4.6). Catalysed by nucleoside-diphosphate kinase: GH723_11715.

Guanine ribonucleotide degradation, GMP => Urate (module M00959, partly present)
1) GMP => Guanosine. GMP + H2O <=> Guanosine + Orthophosphate (R01227, EC 3.1.3.5). Catalysed by 5'-nucleotidase / UDP-sugar diphosphatase: GH723_09935.
2) Guanosine <=> Guanine. Guanosine + Orthophosphate <=> Guanine + alpha-D-Ribose 1-phosphate (R02147, EC 2.4.2.1). Catalysed by purine-nucleoside phosphorylase: GH723_13690; purine-nucleoside/S-methyl-5'-thioadenosine phosphorylase / adenosine deaminase: pgeF.
3) Guanine => Xanthine. Reaction R01676. No gene is listed for this step.
4) Xanthine => Urate. Reaction R02103 (GH723_16330), as in step 7 of module M00958.

Further reactions
  D-Ribose 5-phosphate => 5-Phospho-alpha-D-ribose 1-diphosphate. ATP + D-Ribose 5-phosphate <=> AMP + 5-Phospho-alpha-D-ribose 1-diphosphate (R01049, EC 2.7.6.1). Catalysed by ribose-phosphate pyrophosphokinase: GH723_13370.
  1-(5'-Phosphoribosyl)-5-amino-4-imidazolecarboxamide <=> 5-Amino-4-imidazolecarboxyamide. 1-(5'-Phosphoribosyl)-5-amino-4-imidazolecarboxamide + Diphosphate <=> 5-Amino-4-imidazolecarboxyamide + 5-Phospho-alpha-D-ribose 1-diphosphate (R04378, EC 2.4.2.7). Catalysed by adenine phosphoribosyltransferase: GH723_16440.
  AMP => Adenine. AMP + H2O <=> Adenine + D-Ribose 5-phosphate (R00182, EC 3.2.2.4). Catalysed by AMP nucleosidase: GH723_12885.
  Hypoxanthine => IMP. IMP + Diphosphate <=> Hypoxanthine + 5-Phospho-alpha-D-ribose 1-diphosphate (R01132, EC 2.4.2.8). Catalysed by hypoxanthine phosphoribosyltransferase: hpt (GH723_09215), hpt (GH723_16105).
  Adenine <=> Deoxyadenosine. Deoxyadenosine + Orthophosphate <=> Adenine + 2-Deoxy-D-ribose 1-phosphate (R02557, EC 2.4.2.1). Catalysed by purine-nucleoside phosphorylase: GH723_13690.
  dAMP <=> dADP. ATP + dAMP <=> ADP + dADP (R01547, EC 2.7.4.3). Catalysed by adenylate kinase: GH723_01465, GH723_14910.
  dAMP <=> Deoxyadenosine. dAMP + H2O <=> Deoxyadenosine + Orthophosphate (R02088, EC 3.1.3.5). Catalysed by 5'-nucleotidase / UDP-sugar diphosphatase: GH723_09935.
  Deoxyadenosine => Deoxyinosine. Deoxyadenosine + H2O <=> Deoxyinosine + Ammonia (R02556, EC 3.5.4.4). Catalysed by adenosine deaminase: GH723_13595.
  Deoxyinosine <=> Hypoxanthine. Deoxyinosine + Orthophosphate <=> Hypoxanthine + 2-Deoxy-D-ribose 1-phosphate (R02748, EC 2.4.2.1). Catalysed by purine-nucleoside phosphorylase: GH723_13690.
  AMP <=> Adenine. AMP + Diphosphate <=> Adenine + 5-Phospho-alpha-D-ribose 1-diphosphate (R00190, EC 2.4.2.7). Catalysed by adenine phosphoribosyltransferase: GH723_16440.
  Adenosine <=> Adenine. Adenosine + Orthophosphate <=> Adenine + alpha-D-Ribose 1-phosphate (R01561, EC 2.4.2.1). Catalysed by purine-nucleoside phosphorylase: GH723_13690; purine-nucleoside/S-methyl-5'-thioadenosine phosphorylase / adenosine deaminase: pgeF.
  Xanthine => Xanthosine 5'-phosphate. Xanthosine 5'-phosphate + Diphosphate <=> Xanthine + 5-Phospho-alpha-D-ribose 1-diphosphate (R02142, EC 2.4.2.8). Catalysed by hypoxanthine phosphoribosyltransferase: hpt.
  Xanthosine 5'-phosphate => Xanthosine. Xanthosine 5'-phosphate + H2O <=> Xanthosine + Orthophosphate (R02719, EC 3.1.3.5). Catalysed by 5'-nucleotidase / UDP-sugar diphosphatase: GH723_09935.
  Xanthosine <=> Xanthine. Xanthosine + Orthophosphate <=> Xanthine + alpha-D-Ribose 1-phosphate (R02297, EC 2.4.2.1). Catalysed by purine-nucleoside phosphorylase: GH723_13690.
  ADP => P1,P4-Bis(5'-adenosyl)tetraphosphate. ADP + ATP <=> Orthophosphate + P1,P4-Bis(5'-adenosyl)tetraphosphate (R00126, EC 2.7.7.53). Catalysed by ATP adenylyltransferase: GH723_08490.
  Guanine => GMP. GMP + Diphosphate <=> Guanine + 5-Phospho-alpha-D-ribose 1-diphosphate (R01229, EC 2.4.2.8). Catalysed by hypoxanthine phosphoribosyltransferase: hpt.
  dGTP => dGMP. dGTP + H2O <=> dGMP + Diphosphate (R01855, EC 3.6.1.-). Catalysed by XTP/dITP diphosphohydrolase: rdgB (GH723_12010).
  dGMP <=> Deoxyguanosine. dGMP + H2O <=> Deoxyguanosine + Orthophosphate (R01968, EC 3.1.3.5). Catalysed by 5'-nucleotidase / UDP-sugar diphosphatase: GH723_09935.
  dGMP <=> dGDP. ATP + dGMP <=> ADP + dGDP (R02090, EC 2.7.4.8). Catalysed by guanylate kinase: GH723_08780.
  N6-Succino-2-amino-2'-deoxyadenylate => dZMP. N6-Succino-2-amino-2'-deoxyadenylate <=> dZMP + Fumarate (R12851, EC 4.3.2.2). Catalysed by adenylosuccinate lyase: GH723_17605.
  dZMP => dZDP. dZMP + ATP <=> dZDP + ADP (R12852, EC 2.7.4.8). Catalysed by guanylate kinase: GH723_08780.
  dZDP => dZTP. dZDP + ATP <=> dZTP + ADP (R12853, EC 2.7.4.6). Catalysed by nucleoside-diphosphate kinase: GH723_11715.
  Deoxyguanosine <=> Guanine. Deoxyguanosine + Orthophosphate <=> Guanine + 2-Deoxy-D-ribose 1-phosphate (R01969, EC 2.4.2.1). Catalysed by purine-nucleoside phosphorylase: GH723_13690.
  dGTP => Deoxyguanosine. dGTP + H2O <=> Deoxyguanosine + Triphosphate (R01856, EC 3.1.5.1). Catalysed by dGTPase: GH723_11660.
  GTP => Guanosine 3'-diphosphate 5'-triphosphate. ATP + GTP <=> AMP + Guanosine 3'-diphosphate 5'-triphosphate (R00429, EC 2.7.6.5). Catalysed by GTP diphosphokinase / guanosine-3',5'-bis(diphosphate) 3'-diphosphatase: GH723_08625.
  Guanosine 3'-diphosphate 5'-triphosphate <=> Guanosine 3',5'-bis(diphosphate). Guanosine 3'-diphosphate 5'-triphosphate + H2O <=> Guanosine 3',5'-bis(diphosphate) + Orthophosphate (R03409, EC 3.6.1.11, 3.6.1.40). Catalysed by exopolyphosphatase / guanosine-5'-triphosphate,3'-diphosphate pyrophosphatase: GH723_13150, GH723_15285.
  Guanosine 3',5'-bis(diphosphate) <=> GDP. Guanosine 3',5'-bis(diphosphate) + H2O <=> GDP + Diphosphate (R00336, EC 3.1.7.2). Catalysed by GTP diphosphokinase / guanosine-3',5'-bis(diphosphate) 3'-diphosphatase: GH723_08625.
  IDP <=> ITP. ATP + IDP <=> ADP + ITP (R00722, EC 2.7.4.6). Catalysed by nucleoside-diphosphate kinase: GH723_11715.
  ITP => IMP. ITP + H2O <=> IMP + Diphosphate (R00720, EC 3.6.1.66). Catalysed by XTP/dITP diphosphohydrolase: rdgB.
  XTP => Xanthosine 5'-phosphate. XTP + H2O <=> Xanthosine 5'-phosphate + Diphosphate (R02720, EC 3.6.1.66). Catalysed by XTP/dITP diphosphohydrolase: rdgB.
  dIDP <=> dITP. ATP + dIDP <=> ADP + dITP (R03530, EC 2.7.4.6). Catalysed by nucleoside-diphosphate kinase: GH723_11715.
  dITP => 2'-Deoxyinosine 5'-phosphate. dITP + H2O <=> 2'-Deoxyinosine 5'-phosphate + Diphosphate (R03531, EC 3.6.1.66). Catalysed by XTP/dITP diphosphohydrolase: rdgB.
  Sulfate => Adenylyl sulfate. ATP + Sulfate <=> Diphosphate + Adenylyl sulfate (R00529, EC 2.7.7.4). Catalysed by sulfate adenylyltransferase subunit 2: cysD (GH723_13665).
  Adenylyl sulfate => 3'-Phosphoadenylyl sulfate. ATP + Adenylyl sulfate <=> ADP + 3'-Phosphoadenylyl sulfate (R00509, EC 2.7.1.25). Catalysed by adenylylsulfate kinase: cysC (GH723_00725).
  Adenylyl sulfate => P1,P4-Bis(5'-adenosyl)tetraphosphate. Adenylyl sulfate + ATP <=> Sulfate + P1,P4-Bis(5'-adenosyl)tetraphosphate (R01618, EC 2.7.7.53). Catalysed by ATP adenylyltransferase: GH723_08490.

Modules complete in this genome
  De novo purine biosynthesis, PRPP + glutamine => IMP (M00048)
  Adenine ribonucleotide biosynthesis, IMP => ADP,ATP (M00049)
  Guanine ribonucleotide biosynthesis, IMP => GDP,GTP (M00050)
  PRPP biosynthesis, ribose-5P => PRPP (M00005)
